Target: A6KCT9
Organism: Rattus norvegicus (translated from human by orthology)
Evidence: text mining, prediction, high-throughput screens or automatic expansion of pathway diagrams; not curated as such by hand
Identifier: A6KCT9

Text-mined or predicted regulation:
A6JDG0 induces transcription of A6KCT9 [ExTRI; PMID 25015818]
Transcription factors without a cited paper, each regulates transcription of A6KCT9: A0A0G2JXN7 [ARACNe-GTEx, ENCODE-distal, HOCOMOCO, ReMap, DoRothEA confidence B]; A0A8I5ZMQ8 [ENCODE-distal, PAZAR, DoRothEA confidence D]; A6HJ62 [ReMap, DoRothEA confidence D]; A6JIQ4, Batf, Bcl11a, Cebpb, Ebf1, Ep300, Mef2a, Mef2c, Pax5, Tcf12, Zeb1 [ENCODE-distal]; Foxa1, Tfap2c, Zfp263 [PAZAR, DoRothEA confidence D]; Spi1 [ENCODE-distal, ENCODE-proximal]